Peroxisomal fatty acid beta-oxidation in Aspergillus brasiliensis CBS 101740

Class: Lipid metabolism. Proteins placed by automatic annotation (unreviewed entries).

Member: acyl-CoA oxidase (EC 1.3.3.6). Genes: ASPBRDRAFT_139185 (A0A1L9U2Y6)
  a 2,3-saturated acyl-CoA + O2 = a (2E)-enoyl-CoA + H2O2 [RHEA:38959]
